FUT3: predicted functional interactions
Reactome functional interaction network. Organism: Homo sapiens.

FUT3 has a predicted functional interaction (classifier score) with GALNT12 (0.91).